Organism: Sulfurihydrogenibium yellowstonense SS-5. Proteins placed by automatic annotation (unreviewed entries).

Member: lipid IVA 3-deoxy-D-manno-octulosonic acid transferase (EC 2.4.99.12). Genes: SULYE_1198 (C4FKU8)
  lipid IVA (E. coli) + CMP-3-deoxy-beta-D-manno-octulosonate = alpha-Kdo-(2->6)-lipid IVA (E. coli) + CMP + H(+) [RHEA:28066]

Pathway: LPS core biosynthesis (bacterial outer membrane biogenesis) in Sulfurihydrogenibium yellowstonense SS-5.
